Organism: Calypte anna. Proteins placed by automatic annotation (unreviewed entries).

Sub-pathway: creatine from L-arginine and glycine
Step 1 of 2: glycine amidinotransferase (EC 2.1.4.1). Genes: N300_13808 (A0A091HU80)
  L-arginine + glycine = guanidinoacetate + L-ornithine [RHEA:13201]

Pathway: creatine biosynthesis (amine and polyamine biosynthesis) in Calypte anna.
